Organism: Paraprevotella clara YIT 11840. Proteins placed by automatic annotation (unreviewed entries).

Sub-pathway: 3-deoxy-D-manno-octulosonate from D-ribulose 5-phosphate
Step 2 of 3: 3-deoxy-8-phosphooctulonate synthase (EC 2.5.1.55). Genes: HMPREF9441_03042 (G5SUI2)
  D-arabinose 5-phosphate + phosphoenolpyruvate + H2O = 3-deoxy-alpha-D-manno-2-octulosonate-8-phosphate + phosphate [RHEA:14053]

Pathway: 3-deoxy-D-manno-octulosonate biosynthesis (carbohydrate biosynthesis) in Paraprevotella clara YIT 11840.
